AGE-RAGE signaling pathway in diabetic complications in Ogataea polymorpha
Subsystem of BIOMASS (hanpo-GEM), a genome-scale metabolic model of Ogataea polymorpha. It holds 16 reactions and 1 gene.

1. PI 4,5-P2 phospholipase C (1-16:0, 2-16:1), cytoplasm, EC 3.1.4.11
   H2O + 1-phosphatidyl-1D-myo-inositol 4,5-bisphosphate (1-16:0, 2-16:1) -> H+ + diglyceride (1-16:0, 2-16:1) + 1D-myo-inositol 1,4,5-trisphosphate  (cytoplasm)
   Genes: Hanpo2_101240
   Note: Included by getModelFromHomology

2. PI 4,5-P2 phospholipase C (1-16:1, 2-16:1), cytoplasm, EC 3.1.4.11
   H2O + 1-phosphatidyl-1D-myo-inositol 4,5-bisphosphate (1-16:1, 2-16:1) -> H+ + 1D-myo-inositol 1,4,5-trisphosphate + diglyceride (1-16:1, 2-16:1)  (cytoplasm)
   Genes: Hanpo2_101240
   Note: Included by getModelFromHomology

3. PI 4,5-P2 phospholipase C (1-18:0, 2-16:1), cytoplasm, EC 3.1.4.11
   H2O + 1-phosphatidyl-1D-myo-inositol 4,5-bisphosphate (1-18:0, 2-16:1) -> H+ + 1D-myo-inositol 1,4,5-trisphosphate + diglyceride (1-18:0, 2-16:1)  (cytoplasm)
   Genes: Hanpo2_101240
   Note: Included by getModelFromHomology

4. PI 4,5-P2 phospholipase C (1-18:1, 2-16:1), cytoplasm, EC 3.1.4.11
   H2O + 1-phosphatidyl-1D-myo-inositol 4,5-bisphosphate (1-18:1, 2-16:1) -> H+ + 1D-myo-inositol 1,4,5-trisphosphate + diglyceride (1-18:1, 2-16:1)  (cytoplasm)
   Genes: Hanpo2_101240
   Note: Included by getModelFromHomology

5. PI 4,5-P2 phospholipase C (1-16:0, 2-18:1), cytoplasm, EC 3.1.4.11
   H2O + 1-phosphatidyl-1D-myo-inositol 4,5-bisphosphate (1-16:0, 2-18:1) -> H+ + 1D-myo-inositol 1,4,5-trisphosphate + diglyceride (1-16:0, 2-18:1)  (cytoplasm)
   Genes: Hanpo2_101240
   Note: Included by getModelFromHomology

6. PI 4,5-P2 phospholipase C (1-16:1, 2-18:1), cytoplasm, EC 3.1.4.11
   H2O + 1-phosphatidyl-1D-myo-inositol 4,5-bisphosphate (1-16:1, 2-18:1) -> H+ + 1D-myo-inositol 1,4,5-trisphosphate + diglyceride (1-16:1, 2-18:1)  (cytoplasm)
   Genes: Hanpo2_101240
   Note: Included by getModelFromHomology

7. PI 4,5-P2 phospholipase C (1-18:0, 2-18:1), cytoplasm, EC 3.1.4.11
   H2O + 1-phosphatidyl-1D-myo-inositol 4,5-bisphosphate (1-18:0, 2-18:1) -> H+ + 1D-myo-inositol 1,4,5-trisphosphate + diglyceride (1-18:0, 2-18:1)  (cytoplasm)
   Genes: Hanpo2_101240
   Note: Included by getModelFromHomology

8. PI 4,5-P2 phospholipase C (1-18:1, 2-18:1), cytoplasm, EC 3.1.4.11
   H2O + 1-phosphatidyl-1D-myo-inositol 4,5-bisphosphate (1-18:1, 2-18:1) -> H+ + 1D-myo-inositol 1,4,5-trisphosphate + diglyceride (1-18:1, 2-18:1)  (cytoplasm)
   Genes: Hanpo2_101240
   Note: Included by getModelFromHomology

9. PI 4,5-P2 phospholipase C (1-16:0, 2-16:1), nucleus, EC 3.1.4.11
   H2O + 1-phosphatidyl-1D-myo-inositol 4,5-bisphosphate (1-16:0, 2-16:1) -> 1D-myo-inositol 1,4,5-trisphosphate + H+ + diglyceride (1-16:0, 2-16:1)  (nucleus)
   Genes: Hanpo2_101240
   Note: Included by getModelFromHomology

10. PI 4,5-P2 phospholipase C (1-16:1, 2-16:1), nucleus, EC 3.1.4.11
   H2O + 1-phosphatidyl-1D-myo-inositol 4,5-bisphosphate (1-16:1, 2-16:1) -> 1D-myo-inositol 1,4,5-trisphosphate + H+ + diglyceride (1-16:1, 2-16:1)  (nucleus)
   Genes: Hanpo2_101240
   Note: Included by getModelFromHomology

11. PI 4,5-P2 phospholipase C (1-18:0, 2-16:1), nucleus, EC 3.1.4.11
   H2O + 1-phosphatidyl-1D-myo-inositol 4,5-bisphosphate (1-18:0, 2-16:1) -> 1D-myo-inositol 1,4,5-trisphosphate + H+ + diglyceride (1-18:0, 2-16:1)  (nucleus)
   Genes: Hanpo2_101240
   Note: Included by getModelFromHomology

12. PI 4,5-P2 phospholipase C (1-18:1, 2-16:1), nucleus, EC 3.1.4.11
   H2O + 1-phosphatidyl-1D-myo-inositol 4,5-bisphosphate (1-18:1, 2-16:1) -> 1D-myo-inositol 1,4,5-trisphosphate + H+ + diglyceride (1-18:1, 2-16:1)  (nucleus)
   Genes: Hanpo2_101240
   Note: Included by getModelFromHomology

13. PI 4,5-P2 phospholipase C (1-16:0, 2-18:1), nucleus, EC 3.1.4.11
   H2O + 1-phosphatidyl-1D-myo-inositol 4,5-bisphosphate (1-16:0, 2-18:1) -> 1D-myo-inositol 1,4,5-trisphosphate + H+ + diglyceride (1-16:0, 2-18:1)  (nucleus)
   Genes: Hanpo2_101240
   Note: Included by getModelFromHomology

14. PI 4,5-P2 phospholipase C (1-16:1, 2-18:1), nucleus, EC 3.1.4.11
   H2O + 1-phosphatidyl-1D-myo-inositol 4,5-bisphosphate (1-16:1, 2-18:1) -> 1D-myo-inositol 1,4,5-trisphosphate + H+ + diglyceride (1-16:1, 2-18:1)  (nucleus)
   Genes: Hanpo2_101240
   Note: Included by getModelFromHomology

15. PI 4,5-P2 phospholipase C (1-18:0, 2-18:1), nucleus, EC 3.1.4.11
   H2O + 1-phosphatidyl-1D-myo-inositol 4,5-bisphosphate (1-18:0, 2-18:1) -> 1D-myo-inositol 1,4,5-trisphosphate + H+ + diglyceride (1-18:0, 2-18:1)  (nucleus)
   Genes: Hanpo2_101240
   Note: Included by getModelFromHomology

16. PI 4,5-P2 phospholipase C (1-18:1, 2-18:1), nucleus, EC 3.1.4.11
   H2O + 1-phosphatidyl-1D-myo-inositol 4,5-bisphosphate (1-18:1, 2-18:1) -> 1D-myo-inositol 1,4,5-trisphosphate + H+ + diglyceride (1-18:1, 2-18:1)  (nucleus)
   Genes: Hanpo2_101240
   Note: Included by getModelFromHomology